# RNA processing > organelle machinery > post-transcriptional gene expression regulation > mitochondrial transcript stability factor (MTSF1)

Organism: Gossypium hirsutum
Source: MapMan bin assignment (PLAZA 5.0)

Genes assigned to this bin (4):
- Gohir.D02G015950
- Gohir.A02G014400
- Gohir.D02G016000
- Gohir.A02G014300

Identifier: 16.11.5.7
Parent bin: RNA processing > organelle machinery > post-transcriptional gene expression regulation
